Organism: Tamilnaduibacter salinus. Proteins placed by automatic annotation (unreviewed entries).

Member: phosphate acyltransferase (EC 2.3.1.274). Genes: plsX (CF392_00760, A0A2A2I8K9)
  a fatty acyl-[ACP] + phosphate = an acyl phosphate + holo-[ACP] [RHEA:42292]

Pathway: phospholipid metabolism (lipid metabolism) in Tamilnaduibacter salinus.
